# Amino acid metabolism > shikimate group amino acid biosynthesis > shikimate pathway

Organism: Spirodela polyrhiza
Source: MapMan bin assignment (MapMan store resource 545)

Amino acid metabolism > shikimate group amino acid biosynthesis > shikimate pathway > 3-deoxy-D-arabino-heptulosonate 7-phosphate (DAHP) synthase (2):
spipo20g0023800, spipo11g0014100

Amino acid metabolism > shikimate group amino acid biosynthesis > shikimate pathway > 3-dehydroquinate synthase (DHQS) (1):
- spipo17g0029200

Amino acid metabolism > shikimate group amino acid biosynthesis > shikimate pathway > 3-dehydroquinate dehydratase and shikimate dehydrogenase (1):
- spipo3g0042800

Amino acid metabolism > shikimate group amino acid biosynthesis > shikimate pathway > shikimate kinase (2):
- spipo15g0004200
- spipo9g0059000

Amino acid metabolism > shikimate group amino acid biosynthesis > shikimate pathway > 5-enolpyruvyl-shikimate 3-phosphate (EPSP) synthase (1):
- spipo1g0088900

Amino acid metabolism > shikimate group amino acid biosynthesis > shikimate pathway > chorismate synthase (1):
- spipo4g0063400

Identifier: 4.5.1
Parent bin: Amino acid metabolism > shikimate group amino acid biosynthesis
Child terms with annotated genes: Amino acid metabolism > shikimate group amino acid biosynthesis > shikimate pathway > 3-deoxy-D-arabino-heptulosonate 7-phosphate (DAHP) synthase (2); Amino acid metabolism > shikimate group amino acid biosynthesis > shikimate pathway > 3-dehydroquinate synthase (DHQS) (1); Amino acid metabolism > shikimate group amino acid biosynthesis > shikimate pathway > 3-dehydroquinate dehydratase and shikimate dehydrogenase (1); Amino acid metabolism > shikimate group amino acid biosynthesis > shikimate pathway > shikimate kinase (2); Amino acid metabolism > shikimate group amino acid biosynthesis > shikimate pathway > 5-enolpyruvyl-shikimate 3-phosphate (EPSP) synthase (1); Amino acid metabolism > shikimate group amino acid biosynthesis > shikimate pathway > chorismate synthase (1)
